MapMan bin: TCA / org >  transformation > carbonic anhydrases
Species: Physcomitrium patens
Database: MapMan bin assignment (MapMan 3, cosmoss V1.6)
Identifier: 8.3
Parent bin: TCA / org

Genes assigned to this bin (18):
Pp1s16_248V6.1, Pp1s185_117V6.1, Pp1s196_53V6.1, Pp1s212_83V6.1, Pp1s264_55V6.1, Pp1s30_234V6.1, Pp1s43_118V6.1, Pp1s43_118V6.2, Pp1s43_118V6.3, Pp1s43_118V6.4, Pp1s43_118V6.5, Pp1s43_118V6.6, Pp1s44_235V6.1, Pp1s44_343V6.1, Pp1s55_289V6.1, Pp1s55_289V6.2, Pp1s81_212V6.1, Pp1s8_91V6.1
